Menaquinone biosynthesis in Sinorhizobium mexicanum

Class: Quinol/quinone metabolism. Proteins placed by automatic annotation (unreviewed entries).

Sub-pathway: menaquinol from 1,4-dihydroxy-2-naphthoate
Step 2 of 2: demethylmenaquinone methyltransferase (EC 2.1.1.163); 2-methoxy-6-polyprenyl-1,4-benzoquinol methylase (EC 2.1.1.201). Genes: ubiE (FKV68_02225, A0A859QM82)
  a 2-demethylmenaquinol + S-adenosyl-L-methionine = a menaquinol + S-adenosyl-L-homocysteine + H(+) [RHEA:42640]
  a 2-methoxy-6-(all-trans-polyprenyl)benzene-1,4-diol + S-adenosyl-L-methionine = a 5-methoxy-2-methyl-3-(all-trans-polyprenyl)benzene-1,4-diol + S-adenosyl-L-homocysteine + H(+) [RHEA:28286]
